A KEGG organism pathway
Organism: Formica exsecta (narrow-headed ant) (Eukaryotes > Animals > Insects > Hymenoptera)
The steps and any description are KEGG's general ones. This genome's genes are matched to them by orthology.

[Genes]
* Egfr (115245656): epidermal growth factor receptor [K04361; EC 2.7.10.1]
* dsb (115241242): scavenger receptor class B member 1 [K13885]
* 115241653: protein croquemort-like isoform X1 [K13885]
* 115242744: scavenger receptor class B member 1-like [K13885]
* emp (115244361): scavenger receptor class B member 1 [K13885]
* 115244532: scavenger receptor class B member 1-like isoform X1 [K13885]
* 115239078: CD9 antigen-like isoform X1 [K06508]
* 115241284: lysosome-associated membrane glycoprotein 1-like isoform X1 [K06528]
* 115234040: venom dipeptidyl peptidase 4 isoform X1 [K01278; EC 3.4.14.5]
* ome (115235805): venom dipeptidyl peptidase 4 isoform X1 [K01278; EC 3.4.14.5]
* Ist1 (115244776): IST1 homolog [K19476]
* Chmp1 (115242207): charged multivesicular body protein 1b [K12197]
* shrb (115243324): charged multivesicular body protein 4c [K12194]
* 115237362: charged multivesicular body protein 7 [K15053]
* Vps4 (115232878): vacuolar protein sorting-associated protein 4A isoform X1 [K12196]
* 115239716: CD63 antigen-like [K06497]
* 115239717: CD63 antigen-like [K06497]
* 115239733: CD63 antigen-like [K06497]
* 115241290: tetraspanin-8-like [K06497]
* 115241326: CD63 antigen isoform X1 [K06497]
* TSG101 (115235977): tumor susceptibility gene 101 protein [K12183]

The pathway described above: Virion - Hepatitis viruses - Formica exsecta (narrow-headed ant)
KEGG pathway fex03272
Class: Genetic Information Processing > Information processing in viruses
